Organism: Fusarium pseudoanthophilum. Proteins placed by automatic annotation (unreviewed entries).

Member: 2-(3-amino-3-carboxypropyl)histidine synthase (EC 2.5.1.108). Genes: FPANT_11008 (A0A8H5KN33)
  L-histidyl-[translation elongation factor 2] + S-adenosyl-L-methionine = 2-[(3S)-amino-3-carboxypropyl]-L-histidyl-[translation elongation factor 2] + S-methyl-5'-thioadenosine + H(+) [RHEA:36783]
Member: diphthine methyl ester synthase (EC 2.1.1.314). Genes: FPANT_2673 (A0A8H5PPY2)
  2-[(3S)-amino-3-carboxypropyl]-L-histidyl-[translation elongation factor 2] + 4 S-adenosyl-L-methionine = diphthine methyl ester-[translation elongation factor 2] + 4 S-adenosyl-L-homocysteine + 3 H(+) [RHEA:42652]
Other members. Genes: FPANT_8442 (A0A8H5NX65), FPANT_7306 (A0A8H5P4M8), FPANT_5190 (A0A8H5PAN8)

Pathway: peptidyl-diphthamide biosynthesis (protein modification) in Fusarium pseudoanthophilum.
